A KEGG organism pathway
Organism: Paraconexibacter antarcticus (Prokaryotes > Bacteria > Actinomycetota > Paraconexibacter)
Projected from a reference pathway through KEGG orthologs, so not all of it need apply to this organism.

Genes
  NBH00_25080: D-alanine--D-alanine ligase [K01921; EC 6.3.2.4]
  NBH00_00090: D-alanine--D-alanine ligase [K01921; EC 6.3.2.4]
  alr (NBH00_12460): alanine racemase [K01775; EC 5.1.1.1]
  NBH00_17585: UDP-N-acetylmuramoyl-tripeptide--D-alanyl-D-alanine ligase [K01929; EC 6.3.2.10]
  mraY (NBH00_17580): phospho-N-acetylmuramoyl-pentapeptide-transferase [K01000; EC 2.7.8.13]
  NBH00_17565: UDP-N-acetylglucosamine--N-acetylmuramyl-(pentapeptide) pyrophosphoryl-undecaprenol N-acetylglucosamine transferase [K02563; EC 2.4.1.227]

Name of this pathway: Vancomycin resistance - Paraconexibacter antarcticus
KEGG pathway parn01502
Class: Human Diseases > Drug resistance: antimicrobial
